Protein modification > phosphorylation > TKL protein kinase superfamily > RLCK-VIII receptor-like protein kinase families > receptor-like protein kinase (RLCK-VIII-sis)
Physcomitrium patens, MapMan bin assignment (PLAZA 5.0)

Identifier: 18.4.1.38.2
Parent bin: Protein modification > phosphorylation > TKL protein kinase superfamily > RLCK-VIII receptor-like protein kinase families

Genes assigned to this bin (1):
- LOC112285312 (proline-rich receptor-like protein kinase PERK13)
